# Solute transport > carrier-mediated transport > VIT family

Organism: Oryza sativa ssp. indica
Source: MapMan bin assignment (PLAZA 5.0)

Solute transport > carrier-mediated transport > VIT family > metal cation transporter (VIT) (2):
- OsR498G0408712400.01
- OsR498G0917389500.01

Solute transport > carrier-mediated transport > VIT family > metal cation transporter (MEB) (1):
OsR498G0611473500.01

Solute transport > carrier-mediated transport > VIT family > iron cation transporter (VTL) (5):
- OsR498G0408984200.01
- OsR498G1119466100.01
- OsR498G0204412400.01
- OsR498G0409525900.01
- OsR498G0815206800.01

Identifier: 24.2.12
Parent bin: Solute transport > carrier-mediated transport
Child terms with annotated genes: Solute transport > carrier-mediated transport > VIT family > metal cation transporter (VIT) (2); Solute transport > carrier-mediated transport > VIT family > metal cation transporter (MEB) (1); Solute transport > carrier-mediated transport > VIT family > iron cation transporter (VTL) (5)
